Protein sumoylation in Dendroctonus ponderosae

Class: Protein modification. Proteins placed by automatic annotation (unreviewed entries).

Other members. Genes: J3JY44
